Transport, Inner Membrane in Tsukamurella paurometabola DSM 20162
Subsystem of EMBL GEMs Tsukamurella paurometabola DSM 20162, a genome-scale metabolic model of Tsukamurella paurometabola DSM 20162. It holds 129 reactions and 57 genes.
The model file names no subsystems; reactions are grouped by the subsystem or pathway that their identifiers have in BiGG, VMH, KEGG or MetaCyc, so a group may be only a fragment of its pathway.

reaction | equation | compartment | EC | gene rule | PMID
1,2 diacylglycerol transport via flipping (periplasm to cytoplasm, n-C16:0) | 1,2-Diacyl-sn-glycerol (dihexadecanoyl, n-C16:0) [periplasm] => 1,2-Diacyl-sn-glycerol (dihexadecanoyl, n-C16:0) [cytosol] | several | - | - | -
1,2 diacylglycerol transport via flipping (periplasm to cytoplasm, n-C18:0) | 1,2-Diacyl-sn-glycerol (dioctadecanoyl, n-C18:0) [periplasm] => 1,2-Diacyl-sn-glycerol (dioctadecanoyl, n-C18:0) [cytosol] | several | - | - | -
2-Acyl-sn-glycero-3-phosphatidate (n-C12:0) transporter via facilitated diffusion (periplasm) | 2-dodecanoyl-sn-glycerol 3-phosphate [periplasm] => 2-dodecanoyl-sn-glycerol 3-phosphate [cytosol] | several | - | - | -
2-Acyl-sn-glycero-3-phosphatidate (n-C16:1) transporter via facilitated diffusion (periplasm) | 2-hexadec-9-enoyl-sn-glycerol 3-phosphate [periplasm] => 2-hexadec-9-enoyl-sn-glycerol 3-phosphate [cytosol] | several | - | - | -
2-Acyl-sn-glycero-3-phosphatidate (n-C18:1) transporter via facilitated diffusion (periplasm) | 2-octadec-11-enoyl-sn-glycerol 3-phosphate [periplasm] => 2-octadec-11-enoyl-sn-glycerol 3-phosphate [cytosol] | several | - | - | -
2-Acyl-sn-glycero-3-phosphoethanolamine (n-C12:0) transporter via facilitated diffusion (periplasm) | 2-Acyl-sn-glycero-3-phosphoethanolamine (n-C12:0) [periplasm] => 2-Acyl-sn-glycero-3-phosphoethanolamine (n-C12:0) [cytosol] | several | - | - | -
2-Acyl-sn-glycero-3-phosphoethanolamine (n-C14:0) transporter via facilitated diffusion (periplasm) | 2-Acyl-sn-glycero-3-phosphoethanolamine (n-C14:0) [periplasm] => 2-Acyl-sn-glycero-3-phosphoethanolamine (n-C14:0) [cytosol] | several | - | - | -
2-Acyl-sn-glycero-3-phosphoethanolamine (n-C14:1) transporter via facilitated diffusion (periplasm) | 2-Acyl-sn-glycero-3-phosphoethanolamine (n-C14:1) [periplasm] => 2-Acyl-sn-glycero-3-phosphoethanolamine (n-C14:1) [cytosol] | several | - | - | -
2-Acyl-sn-glycero-3-phosphoethanolamine (n-C16:0) transporter via facilitated diffusion (periplasm) | 2-Acyl-sn-glycero-3-phosphoethanolamine (n-C16:0) [periplasm] => 2-Acyl-sn-glycero-3-phosphoethanolamine (n-C16:0) [cytosol] | several | - | - | -
2-Acyl-sn-glycero-3-phosphoethanolamine (n-C16:1) transporter via facilitated diffusion (periplasm) | 2-Acyl-sn-glycero-3-phosphoethanolamine (n-C16:1) [periplasm] => 2-Acyl-sn-glycero-3-phosphoethanolamine (n-C16:1) [cytosol] | several | - | - | -
2-Acyl-sn-glycero-3-phosphoethanolamine (n-C18:0) transporter via facilitated diffusion (periplasm) | 2-Acyl-sn-glycero-3-phosphoethanolamine (n-C18:0) [periplasm] => 2-Acyl-sn-glycero-3-phosphoethanolamine (n-C18:0) [cytosol] | several | - | - | -
2-Acyl-sn-glycero-3-phosphoethanolamine (n-C18:1) transporter via facilitated diffusion (periplasm) | 2-Acyl-sn-glycero-3-phosphoethanolamine (n-C18:1) [periplasm] => 2-Acyl-sn-glycero-3-phosphoethanolamine (n-C18:1) [cytosol] | several | - | - | -
2-Acyl-sn-glycero-3-phosphoglycerol (n-C12:0) transporter via facilitated diffusion (periplasm) | 2-Acyl-sn-glycero-3-phosphoglycerol (n-C12:0) [periplasm] => 2-Acyl-sn-glycero-3-phosphoglycerol (n-C12:0) [cytosol] | several | - | - | -
2-Acyl-sn-glycero-3-phosphoglycerol (n-C14:0) transporter via facilitated diffusion (periplasm) | 2-Acyl-sn-glycero-3-phosphoglycerol (n-C14:0) [periplasm] => 2-Acyl-sn-glycero-3-phosphoglycerol (n-C14:0) [cytosol] | several | - | - | -
2-Acyl-sn-glycero-3-phosphoglycerol (n-C14:1) transporter via facilitated diffusion (periplasm) | 2-Acyl-sn-glycero-3-phosphoglycerol (n-C14:1) [periplasm] => 2-Acyl-sn-glycero-3-phosphoglycerol (n-C14:1) [cytosol] | several | - | - | -
2-Acyl-sn-glycero-3-phosphoglycerol (n-C16:0) transporter via facilitated diffusion (periplasm) | 2-Acyl-sn-glycero-3-phosphoglycerol (n-C16:0) [periplasm] => 2-Acyl-sn-glycero-3-phosphoglycerol (n-C16:0) [cytosol] | several | - | - | -
2-Acyl-sn-glycero-3-phosphoglycerol (n-C16:1) transporter via facilitated diffusion (periplasm) | 2-Acyl-sn-glycero-3-phosphoglycerol (n-C16:1) [periplasm] => 2-Acyl-sn-glycero-3-phosphoglycerol (n-C16:1) [cytosol] | several | - | - | -
2-Acyl-sn-glycero-3-phosphoglycerol (n-C18:0) transporter via facilitated diffusion (periplasm) | 2-Acyl-sn-glycero-3-phosphoglycerol (n-C18:0) [periplasm] => 2-Acyl-sn-glycero-3-phosphoglycerol (n-C18:0) [cytosol] | several | - | - | -
2-Acyl-sn-glycero-3-phosphoglycerol (n-C18:1) transporter via facilitated diffusion (periplasm) | 2-Acyl-sn-glycero-3-phosphoglycerol (n-C18:1) [periplasm] => 2-Acyl-sn-glycero-3-phosphoglycerol (n-C18:1) [cytosol] | several | - | - | -
4-hydroxybenzoaldehyde transport in via proton symport  (periplasm) | H+ [periplasm] + 4-Hydroxybenzaldehyde [periplasm] => H+ [cytosol] + 4-Hydroxybenzaldehyde [cytosol] | several | - | - | -
4 hydroxyphenylacetate transport in via proton symport periplasm | H+ [periplasm] + 4-Hydroxyphenylacetate [periplasm] => H+ [cytosol] + 4-Hydroxyphenylacetate [cytosol] | several | - | WP_013126030.1 | -
Acetate reversible transport via proton symport (periplasm) | Acetate [periplasm] + H+ [periplasm] <=> Acetate [cytosol] + H+ [cytosol] | several | - | WP_013127977.1 | -
Adenosine transport in via proton symport (periplasm) | Adenosine [periplasm] + H+ [periplasm] <=> Adenosine [cytosol] + H+ [cytosol] | several | - | - | -
D-alanyl-D-alanine (DalaDala) transport via ABC system (periplasm) | ATP [cytosol] + H2O [cytosol] + D-Alanyl-D-alanine [periplasm] => ADP [cytosol] + D-Alanyl-D-alanine [cytosol] + H+ [cytosol] + Phosphate [cytosol] | several | - | - | -
L-alanine transport in via proton symport (periplasm) | L-Alanine [periplasm] + H+ [periplasm] => L-Alanine [cytosol] + H+ [cytosol] | several | - | WP_013128185.1 | -
Allantoin transport in via proton symport (periplasm) | Allantoin [periplasm] + H+ [periplasm] <=> Allantoin [cytosol] + H+ [cytosol] | several | - | WP_013125519.1 | -
L-arabinose transport via proton antiport (periplasm) | L-Arabinose [cytosol] + H+ [periplasm] => H+ [cytosol] + L-Arabinose [periplasm] | several | - | WP_013126817.1 | -
L-asparagine reversible transport via proton symport (periplasm) | L-Asparagine [periplasm] + H+ [periplasm] <=> L-Asparagine [cytosol] + H+ [cytosol] | several | - | WP_013126387.1 | -
Arsenite transporter via sodium antiport (periplasm) | Arsenite [cytosol] + Sodium [periplasm] => Sodium [cytosol] + Arsenite [periplasm] | several | - | WP_013126864.1 | -
Arsenite efflux via ATP hydrolysis (periplasm) | Arsenite [cytosol] + ATP [cytosol] + H2O [cytosol] => ADP [cytosol] + H+ [cytosol] + Phosphate [cytosol] + Arsenite [periplasm] | several | 3.6.3.16 | WP_013127171.1 | -
Aspartate transport via proton symport (2 H) (periplasm) | L-Aspartate [periplasm] + 2 H+ [periplasm] => L-Aspartate [cytosol] + 2 H+ [cytosol] | several | - | WP_013127977.1 | -
L-aspartate transport in via proton symport (periplasm) | L-Aspartate [periplasm] + H+ [periplasm] => L-Aspartate [cytosol] + H+ [cytosol] | several | - | WP_013126309.1 | -
Beta-alanine transport in via proton symport (periplasm) | Beta-Alanine [periplasm] + H+ [periplasm] => Beta-Alanine [cytosol] + H+ [cytosol] | several | - | WP_013128185.1 | -
Butanesulfonate transport via ABC system (periplasm) | ATP [cytosol] + H2O [cytosol] + Butanesulfonate [periplasm] => ADP [cytosol] + Butanesulfonate [cytosol] + H+ [cytosol] + Phosphate [cytosol] | several | - | WP_013127586.1 and WP_013127587.1 and WP_013127588.1 | -
Benzyl alcohol transport in via proton symport (periplasm) | H+ [periplasm] + Benzyl alcohol [periplasm] => H+ [cytosol] + Benzyl alcohol [cytosol] | several | - | - | -
Benzoate transport in via proton symport (periplasm) | H+ [periplasm] + Benzoate [periplasm] => H+ [cytosol] + Benzoate [cytosol] | several | - | WP_013125303.1 or WP_013127977.1 | -
Calcium transport via ABC system (periplasm) | ATP [cytosol] + H2O [cytosol] + Calcium [periplasm] => ADP [cytosol] + Calcium [cytosol] + H+ [cytosol] + Phosphate [cytosol] | several | 3.6.3.8 | WP_013125891.1 | -
Choline transport via proton symport (periplasm) | Choline [periplasm] + H+ [periplasm] => Choline [cytosol] + H+ [cytosol] | several | - | WP_013127404.1 | -
L-carnitine outward transport (H+ antiport) | L-Carnitine [periplasm] + H+ [periplasm] <=> L-Carnitine [cytosol] + H+ [cytosol] | several | - | WP_013126214.1 | -
Crotonobetaine transport via ABC system (periplasm) | ATP [cytosol] + H2O [cytosol] + Crotonobetaine [periplasm] => ADP [cytosol] + Crotonobetaine [cytosol] + H+ [cytosol] + Phosphate [cytosol] | several | - | - | -
Cronobetaine outward transport (H+ antiport) | Crotonobetaine [periplasm] + H+ [periplasm] <=> Crotonobetaine [cytosol] + H+ [cytosol] | several | - | WP_013126214.1 | -
D-alanine transport in via proton symport (periplasm) | D-Alanine [periplasm] + H+ [periplasm] => D-Alanine [cytosol] + H+ [cytosol] | several | - | WP_013128185.1 | -
D-arabinose transport via proton antiport (periplasm) | H+ [periplasm] + D Arabinose [cytosol] => H+ [cytosol] + D Arabinose [periplasm] | several | - | WP_013126817.1 or WP_013128134.1 | -
D-serine transport in via proton symport (periplasm) | H+ [periplasm] + D-Serine [periplasm] => H+ [cytosol] + D-Serine [cytosol] | several | - | WP_013128185.1 | -
Ethanesulfonate transport via ABC system (periplasm) | ATP [cytosol] + H2O [cytosol] + Ethanesulfonate [periplasm] => ADP [cytosol] + Ethanesulfonate [cytosol] + H+ [cytosol] + Phosphate [cytosol] | several | - | (WP_013126126.1 and WP_013127731.1 and WP_013127732.1) or (WP_013127586.1 and WP_013127587.1 and WP_013127588.1) | -
Iron (II) transport via ABC system (GTP) (periplasm) | GTP [cytosol] + H2O [cytosol] + Fe2+ [periplasm] => Fe2+ [cytosol] + GDP [cytosol] + H+ [cytosol] + Phosphate [cytosol] | several | - | WP_013127370.1 | -
Iron (III) transport via ABC system (GTP) (periplasm) | GTP [cytosol] + H2O [cytosol] + Fe3+ [periplasm] => Fe3+ [cytosol] + GDP [cytosol] + H+ [cytosol] + Phosphate [cytosol] | several | - | WP_013127370.1 | -
Enterochelin transport (secretion) | Enterochelin [cytosol] + H+ [periplasm] => H+ [cytosol] + Enterochelin [periplasm] | several | - | WP_013125526.1 | -
Formamide transport | Formamide [cytosol] <=> Formamide [periplasm] | several | - | - | -
Fumarate transport via proton symport (2 H) (periplasm) | Fumarate [periplasm] + 2 H+ [periplasm] => Fumarate [cytosol] + 2 H+ [cytosol] | several | - | WP_013127977.1 | -
D-gluconate transport via proton symport, reversible (periplasm) | D-Gluconate [periplasm] + H+ [periplasm] <=> D-Gluconate [cytosol] + H+ [cytosol] | several | - | WP_013127611.1 | -
D-glucose transport in via proton symport (periplasm) | D-Glucose [periplasm] + H+ [periplasm] => D-Glucose [cytosol] + H+ [cytosol] | several | - | WP_013126807.1 | -
D-glucuronate transport via proton symport, reversible (periplasm) | D-Glucuronate [periplasm] + H+ [periplasm] <=> D-Glucuronate [cytosol] + H+ [cytosol] | several | - | WP_013126170.1 | -
L-glutamate transport via proton symport, reversible (periplasm) | L-Glutamate [periplasm] + H+ [periplasm] <=> L-Glutamate [cytosol] + H+ [cytosol] | several | - | WP_013126309.1 | -
4-aminobutyrate/glutamate antiport (periplasm) | 4-Aminobutanoate [cytosol] + L-Glutamate [periplasm] <=> L-Glutamate [cytosol] + 4-Aminobutanoate [periplasm] | several | - | - | -
4-aminobutyrate transport in via proton symport (periplasm) | 4-Aminobutanoate [periplasm] + H+ [periplasm] => 4-Aminobutanoate [cytosol] + H+ [cytosol] | several | - | WP_013128144.1 | -
Glycine betaine transport via proton symport (periplasm) | Glycine betaine [periplasm] + H+ [periplasm] => Glycine betaine [cytosol] + H+ [cytosol] | several | - | WP_013126214.1 | -
Sn-Glycerol 3-phosphate transport via ABC system (periplasm) | ATP [cytosol] + H2O [cytosol] + Glycerol 3-phosphate [periplasm] => ADP [cytosol] + Glycerol 3-phosphate [cytosol] + H+ [cytosol] + Phosphate [cytosol] | several | 3.6.3.20 | - | -
Glycine transport in via proton symport (periplasm) | Glycine [periplasm] + H+ [periplasm] => Glycine [cytosol] + H+ [cytosol] | several | - | WP_013128185.1 | -
Reduced glutathione via ABC system (periplasm) | ATP [cytosol] + H2O [cytosol] + Reduced glutathione [periplasm] => ADP [cytosol] + Reduced glutathione [cytosol] + H+ [cytosol] + Phosphate [cytosol] | several | - | WP_013126605.1 and WP_013128479.1 and WP_013128480.1 and WP_013128481.1 | -
H2O transport via diffusion (periplasm) | H2O [periplasm] <=> H2O [cytosol] | several | - | none (spontaneous) | -
Hydrogen transport diffusion (periplasm) | H2 [periplasm] <=> H2 [cytosol] | several | - | none (spontaneous) | -
3-hydroxycinnamic acid transport via proton symport, reversible (periplasm) | 3-hydroxycinnamic acid [periplasm] + H+ [periplasm] <=> 3-hydroxycinnamic acid [cytosol] + H+ [cytosol] | several | - | WP_013125566.1 or WP_013127081.1 | -
Hexanoate transport via proton symport, reversible (periplasm) | H+ [periplasm] + Hexanoate (n-C6:0) [periplasm] <=> H+ [cytosol] + Hexanoate (n-C6:0) [cytosol] | several | - | - | -
L-histidine transport via ABC system (periplasm) | ATP [cytosol] + H2O [cytosol] + L-Histidine [periplasm] => ADP [cytosol] + H+ [cytosol] + L-Histidine [cytosol] + Phosphate [cytosol] | several | 3.6.3.21 | WP_013126622.1 and WP_013126685.1 | -
3-(3-hydroxyphenyl)propionate transport via proton symport, reversible (periplasm) | 3-(3-hydroxy-phenyl)propionate [periplasm] + H+ [periplasm] <=> 3-(3-hydroxy-phenyl)propionate [cytosol] + H+ [cytosol] | several | - | WP_013125566.1 or WP_013127081.1 | -
Na+/myo-inositol symporter (periplasm) | Myo-Inositol [periplasm] + Sodium [periplasm] => Myo-Inositol [cytosol] + Sodium [cytosol] | several | - | WP_013125666.1 | -
Inosine transport in via proton symport (periplasm) | H+ [periplasm] + Inosine [periplasm] <=> H+ [cytosol] + Inosine [cytosol] | several | - | - | -
Isethionate transport via ABC system (periplasm) | ATP [cytosol] + H2O [cytosol] + Isethionic acid [periplasm] => ADP [cytosol] + H+ [cytosol] + Isethionic acid [cytosol] + Phosphate [cytosol] | several | - | (WP_013126126.1 and WP_013127731.1 and WP_013127732.1) or (WP_013127586.1 and WP_013127587.1 and WP_013127588.1) | -
Malate transport via proton symport (2 H) (periplasm) | 2 H+ [periplasm] + L-Malate [periplasm] => 2 H+ [cytosol] + L-Malate [cytosol] | several | - | WP_013127977.1 | -
Manganese (Mn+2) transport in via proton symport (periplasm) | H+ [periplasm] + Mn2+ [periplasm] => H+ [cytosol] + Mn2+ [cytosol] | several | - | WP_013125534.1 | -
Methanesulfonate transport via ABC system (periplasm) | ATP [cytosol] + H2O [cytosol] + Methanesulfonate [periplasm] => ADP [cytosol] + H+ [cytosol] + Methanesulfonate [cytosol] + Phosphate [cytosol] | several | - | (WP_013126126.1 and WP_013127731.1 and WP_013127732.1) or (WP_013127586.1 and WP_013127587.1 and WP_013127588.1) | -
Oxaloacetate transport via proton symport 2 H  periplasm | 2 H+ [periplasm] + Oxaloacetate [periplasm] => 2 H+ [cytosol] + Oxaloacetate [cytosol] | several | - | WP_013126869.1 or WP_013127977.1 | -
Orotate transport via proton symport (2 H) (periplasm) | 2 H+ [periplasm] + Orotate [periplasm] => 2 H+ [cytosol] + Orotate [cytosol] | several | - | WP_013127977.1 | -
Phosphatidate transport via ABC system (n-C12:0, periplasm) | ATP [cytosol] + H2O [cytosol] + 1,2-didodecanoyl-sn-glycerol 3-phosphate [cytosol] => ADP [cytosol] + H+ [cytosol] + Phosphate [cytosol] + 1,2-didodecanoyl-sn-glycerol 3-phosphate [periplasm] | several | - | WP_013128339.1 or WP_083773951.1 | -
Phosphatidate transport via ABC system (n-C14:0, periplasm) | ATP [cytosol] + H2O [cytosol] + 1,2-ditetradecanoyl-sn-glycerol 3-phosphate [cytosol] => ADP [cytosol] + H+ [cytosol] + Phosphate [cytosol] + 1,2-ditetradecanoyl-sn-glycerol 3-phosphate [periplasm] | several | - | WP_013128339.1 or WP_083773951.1 | -
Phosphatidate transport via ABC system (n-C16:0, periplasm) | ATP [cytosol] + H2O [cytosol] + 1,2-dihexadecanoyl-sn-glycerol 3-phosphate [cytosol] => ADP [cytosol] + H+ [cytosol] + Phosphate [cytosol] + 1,2-dihexadecanoyl-sn-glycerol 3-phosphate [periplasm] | several | - | WP_013128339.1 or WP_083773951.1 | -
Phosphatidate transport via ABC system (n-C16:1, periplasm) | ATP [cytosol] + H2O [cytosol] + 1,2-dihexadec-9-enoyl-sn-glycerol 3-phosphate [cytosol] => ADP [cytosol] + H+ [cytosol] + Phosphate [cytosol] + 1,2-dihexadec-9-enoyl-sn-glycerol 3-phosphate [periplasm] | several | - | WP_013128339.1 or WP_083773951.1 | -
Phosphatidate transport via ABC system (n-C18:0, periplasm) | ATP [cytosol] + H2O [cytosol] + 1,2-dioctadecanoyl-sn-glycerol 3-phosphate [cytosol] => ADP [cytosol] + H+ [cytosol] + Phosphate [cytosol] + 1,2-dioctadecanoyl-sn-glycerol 3-phosphate [periplasm] | several | - | WP_013128339.1 or WP_083773951.1 | -
Phosphatidate transport via ABC system (n-C18:1, periplasm) | ATP [cytosol] + H2O [cytosol] + 1,2-dioctadec-11-enoyl-sn-glycerol 3-phosphate [cytosol] => ADP [cytosol] + H+ [cytosol] + Phosphate [cytosol] + 1,2-dioctadec-11-enoyl-sn-glycerol 3-phosphate [periplasm] | several | - | WP_013128339.1 or WP_083773951.1 | -
Phenylacetaldehyde reversible transport via proton symport (periplasm) | H+ [periplasm] + Phenylacetaldehyde [periplasm] <=> H+ [cytosol] + Phenylacetaldehyde [cytosol] | several | - | - | -
Phenylacetic acid transport via sodium symport MSF | Sodium [periplasm] + Phenylacetic acid [periplasm] <=> Sodium [cytosol] + Phenylacetic acid [cytosol] | several | - | - | -
Phosphatidylethanolamine transport via ABC system (n-C12:0, periplasm) | ATP [cytosol] + H2O [cytosol] + Phosphatidylethanolamine (didodecanoyl, n-C12:0) [cytosol] => ADP [cytosol] + H+ [cytosol] + Phosphate [cytosol] + Phosphatidylethanolamine (didodecanoyl, n-C12:0) [periplasm] | several | - | WP_013126956.1 or WP_013128339.1 or WP_083773951.1 | -
Phosphatidylethanolamine transport via ABC system (n-C14:0, periplasm) | ATP [cytosol] + H2O [cytosol] + Phosphatidylethanolamine (ditetradecanoyl, n-C14:0) [cytosol] => ADP [cytosol] + H+ [cytosol] + Phosphate [cytosol] + Phosphatidylethanolamine (ditetradecanoyl, n-C14:0) [periplasm] | several | - | WP_013128339.1 or WP_083773951.1 | -
Phosphatidylethanolamine transport via ABC system (n-C14:1, periplasm) | ATP [cytosol] + H2O [cytosol] + Phosphatidylethanolamine (ditetradec-7-enoyl, n-C14:1) [cytosol] => ADP [cytosol] + H+ [cytosol] + Phosphate [cytosol] + Phosphatidylethanolamine (ditetradec-7-enoyl, n-C14:1) [periplasm] | several | - | WP_013128339.1 or WP_083773951.1 | -
Phosphatidylethanolamine transport via ABC system (n-C16:0, periplasm) | ATP [cytosol] + H2O [cytosol] + Phosphatidylethanolamine (dihexadecanoyl, n-C16:0) [cytosol] => ADP [cytosol] + H+ [cytosol] + Phosphate [cytosol] + Phosphatidylethanolamine (dihexadecanoyl, n-C16:0) [periplasm] | several | - | WP_013126956.1 or WP_013128339.1 or WP_083773951.1 | -
Phosphatidylethanolamine transport via ABC system (n-C16:1, periplasm) | ATP [cytosol] + H2O [cytosol] + Phosphatidylethanolamine (dihexadec-9enoyl, n-C16:1) [cytosol] => ADP [cytosol] + H+ [cytosol] + Phosphate [cytosol] + Phosphatidylethanolamine (dihexadec-9enoyl, n-C16:1) [periplasm] | several | - | WP_013126956.1 or WP_013128339.1 or WP_083773951.1 | -
Phosphatidylethanolamine transport via ABC system (n-C18:0, periplasm) | ATP [cytosol] + H2O [cytosol] + Phosphatidylethanolamine (dioctadecanoyl, n-C18:0) [cytosol] => ADP [cytosol] + H+ [cytosol] + Phosphate [cytosol] + Phosphatidylethanolamine (dioctadecanoyl, n-C18:0) [periplasm] | several | - | WP_013126956.1 or WP_013128339.1 or WP_083773951.1 | -
Phosphatidylethanolamine transport via ABC system (n-C18:1, periplasm) | ATP [cytosol] + H2O [cytosol] + Phosphatidylethanolamine (dioctadec-11-enoyl, n-C18:1) [cytosol] => ADP [cytosol] + H+ [cytosol] + Phosphate [cytosol] + Phosphatidylethanolamine (dioctadec-11-enoyl, n-C18:1) [periplasm] | several | - | WP_013126956.1 or WP_013128339.1 or WP_083773951.1 | -
Phosphatidylglycerol transport via ABC system (n-C12:0, periplasm) | ATP [cytosol] + H2O [cytosol] + Phosphatidylglycerol (didodecanoyl, n-C12:0) [cytosol] => ADP [cytosol] + H+ [cytosol] + Phosphate [cytosol] + Phosphatidylglycerol (didodecanoyl, n-C12:0) [periplasm] | several | - | WP_013128339.1 or WP_083773951.1 | -
Phosphatidylglycerol transport via ABC system (n-C14:0, periplasm) | ATP [cytosol] + H2O [cytosol] + Phosphatidylglycerol (ditetradecanoyl, n-C14:0) [cytosol] => ADP [cytosol] + H+ [cytosol] + Phosphate [cytosol] + Phosphatidylglycerol (ditetradecanoyl, n-C14:0) [periplasm] | several | - | WP_013128339.1 or WP_083773951.1 | -
Phosphatidylglycerol transport via ABC system (n-C14:1, periplasm) | ATP [cytosol] + H2O [cytosol] + Phosphatidylglycerol (ditetradec-7-enoyl, n-C14:1) [cytosol] => ADP [cytosol] + H+ [cytosol] + Phosphate [cytosol] + Phosphatidylglycerol (ditetradec-7-enoyl, n-C14:1) [periplasm] | several | - | WP_013128339.1 or WP_083773951.1 | -
Phosphatidylglycerol transport via ABC system (n-C16:0, periplasm) | ATP [cytosol] + H2O [cytosol] + Phosphatidylglycerol (dihexadecanoyl, n-C16:0) [cytosol] => ADP [cytosol] + H+ [cytosol] + Phosphate [cytosol] + Phosphatidylglycerol (dihexadecanoyl, n-C16:0) [periplasm] | several | - | WP_013128339.1 or WP_083773951.1 | -
Phosphatidylglycerol transport via ABC system (n-C16:1, periplasm) | ATP [cytosol] + H2O [cytosol] + Phosphatidylglycerol (dihexadec-9-enoyl, n-C16:1) [cytosol] => ADP [cytosol] + H+ [cytosol] + Phosphate [cytosol] + Phosphatidylglycerol (dihexadec-9-enoyl, n-C16:1) [periplasm] | several | - | WP_013128339.1 or WP_083773951.1 | -
Phosphatidylglycerol transport via ABC system (n-C18:0, periplasm) | ATP [cytosol] + H2O [cytosol] + Phosphatidylglycerol (dioctadecanoyl, n-C18:0) [cytosol] => ADP [cytosol] + H+ [cytosol] + Phosphate [cytosol] + Phosphatidylglycerol (dioctadecanoyl, n-C18:0) [periplasm] | several | - | WP_013128339.1 or WP_083773951.1 | -
Phosphatidylglycerol transport via ABC system (n-C18:1, periplasm) | ATP [cytosol] + H2O [cytosol] + Phosphatidylglycerol (dioctadec-11-enoyl, n-C18:1) [cytosol] => ADP [cytosol] + H+ [cytosol] + Phosphate [cytosol] + Phosphatidylglycerol (dioctadec-11-enoyl, n-C18:1) [periplasm] | several | - | WP_013128339.1 or WP_083773951.1 | -
Phosphatidylglycerophosphate transport via ABC system (n-C16:0, periplasm) | ATP [cytosol] + H2O [cytosol] + Phosphatidylglycerophosphate (dihexadecanoyl, n-C16:0) [cytosol] => ADP [cytosol] + H+ [cytosol] + Phosphate [cytosol] + Phosphatidylglycerophosphate (dihexadecanoyl, n-C16:0) [periplasm] | several | - | WP_013126956.1 or WP_013128339.1 or WP_083773951.1 | -
Phosphatidylglycerophosphate transport via ABC system (n-C16:1, periplasm) | ATP [cytosol] + H2O [cytosol] + Phosphatidylglycerophosphate (dihexadec-9-enoyl, n-C16:1) [cytosol] => ADP [cytosol] + H+ [cytosol] + Phosphate [cytosol] + Phosphatidylglycerophosphate (dihexadec-9-enoyl, n-C16:1) [periplasm] | several | - | WP_013126956.1 or WP_013128339.1 or WP_083773951.1 | -
Protoheme transport via ABC system (periplasm) | ATP [cytosol] + H2O [cytosol] + Protoheme [cytosol] => ADP [cytosol] + H+ [cytosol] + Phosphate [cytosol] + Protoheme [periplasm] | several | 3.6.3.41 | - | -
L-proline reversible transport via proton symport (periplasm) | H+ [periplasm] + L-Proline [periplasm] <=> H+ [cytosol] + L-Proline [cytosol] | several | - | WP_013125141.1 or WP_013126214.1 | -
Putrescine transport in via proton symport | H+ [periplasm] + Putrescine [periplasm] => H+ [cytosol] + Putrescine [cytosol] | several | - | WP_049825936.1 | -
D-ribose transport via ABC system (periplasm) | ATP [cytosol] + H2O [cytosol] + D-Ribose [periplasm] => ADP [cytosol] + H+ [cytosol] + Phosphate [cytosol] + D-Ribose [cytosol] | several | 3.6.3.17 | WP_013124810.1 | -
Salmochelin S4 transport via ABC system periplasm | ATP [cytosol] + H2O [cytosol] + Salmochelin-S4 [cytosol] => ADP [cytosol] + H+ [cytosol] + Phosphate [cytosol] + Salmochelin-S4 [periplasm] | several | - | - | -
Shikimate transport in via proton symport (periplasm) | H+ [periplasm] + Shikimate [periplasm] => H+ [cytosol] + Shikimate [cytosol] | several | - | WP_013125449.1 or WP_013128560.1 | -
Spermidine transport out via proton antiport (periplasm) | Spermidine [cytosol] + H+ [periplasm] => H+ [cytosol] + Spermidine [periplasm] | several | - | WP_013127038.1 | -
Sulfoacetate transport via ABC system (periplasm) | ATP [cytosol] + H2O [cytosol] + Sulfoacetate [periplasm] => ADP [cytosol] + H+ [cytosol] + Phosphate [cytosol] + Sulfoacetate [cytosol] | several | - | WP_013127586.1 and WP_013127587.1 and WP_013127588.1 | -
D Tartrate facilitated transport periplasm | D-tartrate [periplasm] <=> D-tartrate [cytosol] | several | - | - | -
Taurine transport via ABC system (periplasm) | ATP [cytosol] + H2O [cytosol] + Taurine [periplasm] => ADP [cytosol] + H+ [cytosol] + Phosphate [cytosol] + Taurine [cytosol] | several | 3.6.3.36 | WP_013126126.1 and WP_013127731.1 and WP_013127732.1 | -
D-xylose transport in via proton symport (periplasm) | H+ [periplasm] + D-Xylose [periplasm] => H+ [cytosol] + D-Xylose [cytosol] | several | - | WP_013124746.1 or WP_013125209.1 | -
L-arginine transport via ABC system (periplasm) | ATP [cytosol] + H2O [cytosol] + L-Arginine [periplasm] => ADP [cytosol] + L-Arginine [cytosol] + H+ [cytosol] + Phosphate [cytosol] | several | 3.6.3.21 | WP_013126622.1 and WP_013126685.1 | -
Arginine/agmatine antiport (periplasm) | Agmatine [cytosol] + L-Arginine [periplasm] <=> L-Arginine [cytosol] + Agmatine [periplasm] | several | - | WP_083773909.1 | -
L-arginine transport out via proton antiport (cytoplasm to periplasm) | L-Arginine [cytosol] + H+ [periplasm] => H+ [cytosol] + L-Arginine [periplasm] | several | - | WP_013124903.1 | -
Arsenate reversible transport via symport (periplasm) | H+ [periplasm] + Arsenate [periplasm] <=> Arsenate [cytosol] + H+ [cytosol] | several | - | - | -
Arsenate transporter via sodium antiport (periplasm) | Arsenate [cytosol] + Sodium [periplasm] => Sodium [cytosol] + Arsenate [periplasm] | several | - | WP_013126864.1 | -
D-carnitine outward transport (H+ antiport) | D-Carnitine [periplasm] + H+ [periplasm] <=> D-Carnitine [cytosol] + H+ [cytosol] | several | - | WP_013126214.1 | -
L-carnitine/D-carnitine antiporter (periplasm) | D-Carnitine [cytosol] + L-Carnitine [periplasm] => L-Carnitine [cytosol] + D-Carnitine [periplasm] | several | - | - | -
L-cysteine uptake via ABC system (periplasm) | ATP [cytosol] + H2O [cytosol] + L-Cysteine [periplasm] => ADP [cytosol] + L-Cysteine [cytosol] + H+ [cytosol] + Phosphate [cytosol] | several | 3.6.3.21 | WP_013125468.1 and WP_013126684.1 and WP_013126686.1 | -
L-cysteine export via facilitated transport | L-Cysteine [cytosol] => L-Cysteine [periplasm] | several | - | WP_013128562.1 | -
Lactose transport via proton aniport (periplasm) | Lactose [cytosol] + H+ [periplasm] => H+ [cytosol] + Lactose [periplasm] | several | - | WP_013126817.1 | -
Lactose transport via proton symport (periplasm) | H+ [periplasm] + Lactose [periplasm] <=> H+ [cytosol] + Lactose [cytosol] | several | - | - | -
L-lysine transport via ABC system (periplasm) | ATP [cytosol] + H2O [cytosol] + L-Lysine [periplasm] => ADP [cytosol] + H+ [cytosol] + L-Lysine [cytosol] + Phosphate [cytosol] | several | 3.6.3.21 | WP_013126622.1 and WP_013126685.1 | -
L-lysine transport out via proton antiport (cytoplasm to periplasm) | L-Lysine [cytosol] + H+ [periplasm] => H+ [cytosol] + L-Lysine [periplasm] | several | - | WP_013124903.1 or WP_013127808.1 | -
L-lysine transport in via proton symport (periplasm) | H+ [periplasm] + L-Lysine [periplasm] => H+ [cytosol] + L-Lysine [cytosol] | several | - | WP_013125592.1 | -
Melibiose transport in via symport (periplasm) | H+ [periplasm] + Melibiose [periplasm] => H+ [cytosol] + Melibiose [cytosol] | several | - | - | -
Melibiose transport in via antiport (periplasm) | Melibiose [cytosol] + H+ [periplasm] => H+ [cytosol] + Melibiose [periplasm] | several | - | WP_013126817.1 | -
Succinate transport via proton symport (2 H) (periplasm) | 2 H+ [periplasm] + Succinate [periplasm] => 2 H+ [cytosol] + Succinate [cytosol] | several | - | WP_013127977.1 | -
Succinate transport out via proton antiport (periplasm) | Succinate [cytosol] + H+ [periplasm] => H+ [cytosol] + Succinate [periplasm] | several | - | - | -
L-threonine efflux transport via proton antiport (periplasm) | L-Threonine [cytosol] + H+ [periplasm] => H+ [cytosol] + L-Threonine [periplasm] | several | - | WP_013126869.1 or WP_083773810.1 | -
L-threonine reversible transport via proton symport (periplasm) | H+ [periplasm] + L-Threonine [periplasm] <=> H+ [cytosol] + L-Threonine [cytosol] | several | - | - | -